Organism: Thermomonospora curvata DSM 43183. Proteins placed by automatic annotation (unreviewed entries).

Sub-pathway: L-valine from pyruvate
Step 1 of 4: acetolactate synthase (EC 2.2.1.6). Genes: Tcur_3553 (D1ABR5), Tcur_3554 (D1ABR6)
  2 pyruvate + H(+) = (2S)-2-acetolactate + CO2 [RHEA:25249]
Step 2 of 4: ketol-acid reductoisomerase (NADP(+)) (EC 1.1.1.86); ketol-acid reductoisomerase [NAD(P)(+)] (EC 1.1.1.383). Genes: ilvC (Tcur_3552, D1ABR4)
  (2R)-2,3-dihydroxy-3-methylbutanoate + NADP(+) = (2S)-2-acetolactate + NADPH + H(+) [RHEA:22068]
  (2R,3R)-2,3-dihydroxy-3-methylpentanoate + NADP(+) = (S)-2-ethyl-2-hydroxy-3-oxobutanoate + NADPH + H(+) [RHEA:13493]
Step 3 of 4: dihydroxy-acid dehydratase (EC 4.2.1.9). Genes: ilvD (Tcur_1344, D1A9Z0)
  (2R,3R)-2,3-dihydroxy-3-methylpentanoate = (S)-3-methyl-2-oxopentanoate + H2O [RHEA:27694]
  (2R)-2,3-dihydroxy-3-methylbutanoate = 3-methyl-2-oxobutanoate + H2O [RHEA:24809]
Step 4 of 4: branched-chain-amino-acid transaminase (EC 2.6.1.42). Genes: Tcur_3543 (D1ABQ5)
  L-valine + 2-oxoglutarate = 3-methyl-2-oxobutanoate + L-glutamate [RHEA:24813]
  L-leucine + 2-oxoglutarate = 4-methyl-2-oxopentanoate + L-glutamate [RHEA:18321]
  L-isoleucine + 2-oxoglutarate = (S)-3-methyl-2-oxopentanoate + L-glutamate [RHEA:24801]

Pathway: L-valine biosynthesis (amino-acid biosynthesis) in Thermomonospora curvata DSM 43183.
